# Pyrimidine metabolism - Mesorhizobium amorphae
KEGG pathway mamo00240
Organism: Mesorhizobium amorphae (Prokaryotes > Bacteria > Alphaproteobacteria > Mesorhizobium)
Projected from a reference pathway through KEGG orthologs, so not all of it need apply to this organism.
Class: Metabolism > Nucleotide metabolism

[Pyrimidine degradation, uracil => beta-alanine, thymine => 3-aminoisobutanoate (module M00046, complete in this genome)]
1) Uracil <=> 5,6-Dihydrouracil. 5,6-Dihydrouracil + NAD+ <=> Uracil + NADH + H+ (R00977, EC 1.3.1.1). Catalysed by dihydropyrimidine dehydrogenase (NAD+) subunit PreT: A6B35_23305; dihydropyrimidine dehydrogenase (NAD+) subunit PreA: A6B35_23300.
2) 5,6-Dihydrouracil <=> 3-Ureidopropionate. 5,6-Dihydrouracil + H2O <=> 3-Ureidopropionate (R02269, EC 3.5.2.2). Catalysed by dihydropyrimidinase: A6B35_10440, A6B35_23245.
3) 3-Ureidopropionate => beta-Alanine. 3-Ureidopropionate + H2O <=> beta-Alanine + CO2 + Ammonia (R00905, EC 3.5.1.6). Catalysed by beta-ureidopropionase / N-carbamoyl-L-amino-acid hydrolase: A6B35_10460, A6B35_23250, A6B35_31815.
4) New starting compound: Thymine <=> (R)-5,6-Dihydrothymine. (R)-5,6-Dihydrothymine + NAD+ <=> Thymine + NADH + H+ (R11026, EC 1.3.1.1). Catalysed by dihydropyrimidine dehydrogenase (NAD+) subunit PreT: A6B35_23305; dihydropyrimidine dehydrogenase (NAD+) subunit PreA: A6B35_23300.
5) (R)-5,6-Dihydrothymine <=> (R)-3-Ureidoisobutyrate. (R)-5,6-Dihydrothymine + H2O <=> (R)-3-Ureidoisobutyrate (R03055, EC 3.5.2.2). Catalysed by dihydropyrimidinase: A6B35_10440, A6B35_23245.
6) (R)-3-Ureidoisobutyrate => (R)-3-Amino-2-methylpropanoate. (R)-3-Ureidoisobutyrate + H2O <=> (R)-3-Amino-2-methylpropanoate + CO2 + Ammonia (R04666, EC 3.5.1.6). Catalysed by beta-ureidopropionase / N-carbamoyl-L-amino-acid hydrolase: A6B35_10460, A6B35_23250, A6B35_31815.

[Pyrimidine ribonucleotide biosynthesis, UMP => UDP/UTP,CDP/CTP (module M00052, complete in this genome)]
1) UMP <=> UDP. ATP + UMP <=> ADP + UDP (R00158, EC 2.7.4.22). Catalysed by uridylate kinase: pyrH (A6B35_18780).
2) UDP <=> UTP. ATP + UDP <=> ADP + UTP (R00156, EC 2.7.4.6). Catalysed by nucleoside-diphosphate kinase: ndk (A6B35_13685).
3) UTP => CTP. ATP + UTP + Ammonia <=> ADP + Orthophosphate + CTP (R00571, EC 6.3.4.2). Catalysed by CTP synthase: A6B35_18905. Alternatively: ATP + UTP + L-Glutamine + H2O <=> ADP + Orthophosphate + CTP + L-Glutamate (R00573, EC 6.3.4.2). Catalysed by CTP synthase: A6B35_18905.
4) CTP <=> CDP. ATP + CDP <=> ADP + CTP (R00570, EC 2.7.4.6). Catalysed by nucleoside-diphosphate kinase: ndk.

[De novo pyrimidine biosynthesis, glutamine (+ PRPP) => UMP (module M00051, partly present)]
1) L-Glutamine => Carbamoyl phosphate. 2 ATP + L-Glutamine + HCO3- + H2O <=> 2 ADP + Orthophosphate + L-Glutamate + Carbamoyl phosphate (R00575, EC 6.3.5.5). Catalysed by carbamoyl-phosphate synthase large subunit: A6B35_25925; carbamoyl-phosphate synthase small subunit: A6B35_25840.
2) Carbamoyl phosphate => N-Carbamoyl-L-aspartate. Carbamoyl phosphate + L-Aspartate <=> Orthophosphate + N-Carbamoyl-L-aspartate (R01397, EC 2.1.3.2). Catalysed by aspartate carbamoyltransferase catalytic subunit: pyrB (A6B35_18600).
3) N-Carbamoyl-L-aspartate <=> (S)-Dihydroorotate. (S)-Dihydroorotate + H2O <=> N-Carbamoyl-L-aspartate (R01993, EC 3.5.2.3). Catalysed by dihydroorotase: A6B35_10410, A6B35_13035, A6B35_28610, A6B35_18595.
4) (S)-Dihydroorotate <=> Orotate. (S)-Dihydroorotate + Quinone <=> Orotate + Hydroquinone (R01868, EC 1.3.5.2). Catalysed by dihydroorotate dehydrogenase: A6B35_08075.
5) Orotate + 5-Phospho-alpha-D-ribose 1-diphosphate <=> Orotidine 5'-phosphate. Orotidine 5'-phosphate + Diphosphate <=> Orotate + 5-Phospho-alpha-D-ribose 1-diphosphate (R01870, EC 2.4.2.10). Catalysed by orotate phosphoribosyltransferase: A6B35_12905.
6) Orotidine 5'-phosphate => UMP. Orotidine 5'-phosphate <=> UMP + CO2 (R00965, EC 4.1.1.23). Catalysed by orotidine-5'-phosphate decarboxylase: A6B35_04465.

[Pyrimidine deoxyribonucleotide biosynthesis, UDP => dTTP (module M00938, partly present)]
1) UDP => dUDP. dUDP + Thioredoxin disulfide + H2O <=> Thioredoxin + UDP (R02018, EC 1.17.4.1). Catalysed by ribonucleoside-diphosphate reductase alpha chain: A6B35_18080.
2) dUDP <=> dUTP. ATP + dUDP <=> ADP + dUTP (R02331, EC 2.7.4.6). Catalysed by nucleoside-diphosphate kinase: ndk.
3) dUTP => dUMP. dUTP + H2O <=> dUMP + Diphosphate (R02100, EC 3.6.1.23). Catalysed by dUTP diphosphatase: A6B35_06875.
4) dUMP => dTMP. dUMP + 5,10-Methylenetetrahydrofolate <=> Dihydrofolate + dTMP (R02101, EC 2.1.1.45). Catalysed by thymidylate synthase: A6B35_22710.
5) dTMP => dTDP. ATP + dTMP <=> ADP + dTDP (R02094, EC 2.7.4.9). Catalysed by dTMP kinase: A6B35_19320.
6) dTDP <=> dTTP. ATP + dTDP <=> ADP + dTTP (R02093, EC 2.7.4.6). Catalysed by nucleoside-diphosphate kinase: ndk.

[Deoxyribonucleotide biosynthesis, ADP/GDP/CDP/UDP => dATP/dGTP/dCTP/dUTP (module M00053, partly present)]
1) ADP => dADP. dADP + Thioredoxin disulfide + H2O <=> Thioredoxin + ADP (R02017, EC 1.17.4.1). Catalysed by ribonucleoside-diphosphate reductase alpha chain: A6B35_18080.
2) dADP => dATP. ATP + dADP <=> ADP + dATP (R01137, EC 2.7.4.6). Catalysed by nucleoside-diphosphate kinase: ndk.
3) New starting compound: GDP => dGDP. dGDP + Thioredoxin disulfide + H2O <=> GDP + Thioredoxin (R02019, EC 1.17.4.1). Catalysed by ribonucleoside-diphosphate reductase alpha chain: A6B35_18080.
4) dGDP => dGTP. ATP + dGDP <=> ADP + dGTP (R01857, EC 2.7.4.6). Catalysed by nucleoside-diphosphate kinase: ndk.
5) New starting compound: CDP => dCDP. dCDP + Thioredoxin disulfide + H2O <=> Thioredoxin + CDP (R02024, EC 1.17.4.1). Catalysed by ribonucleoside-diphosphate reductase alpha chain: A6B35_18080.
6) dCDP <=> dCTP. ATP + dCDP <=> ADP + dCTP (R02326, EC 2.7.4.6). Catalysed by nucleoside-diphosphate kinase: ndk.
7) New starting compound: UDP => dUDP. Reaction R02018 (A6B35_18080), as in step 1 of module M00938.
8) dUDP <=> dUTP. Reaction R02331 (ndk), as in step 2 of module M00938.

[Further reactions]
- Uracil => (Z)-3-Ureidoacrylate peracid. Uracil + Reduced FMN + Oxygen <=> (Z)-3-Ureidoacrylate peracid + FMN (R09936, EC 1.14.99.46). Catalysed by flavin reductase: A6B35_09755.
- (Z)-3-Ureidoacrylate peracid => (Z)-3-Peroxyaminoacrylate. (Z)-3-Ureidoacrylate peracid + H2O <=> (Z)-3-Peroxyaminoacrylate + Carbamate (R09947, EC 3.5.1.110). Catalysed by ureidoacrylate peracid hydrolase: A6B35_18665.
- 3-Oxopropanoate => 3-Hydroxypropanoate. 3-Hydroxypropanoate + NADP+ <=> 3-Oxopropanoate + NADPH + H+ (R09289, EC 1.1.1.-). Catalysed by 3-hydroxy acid dehydrogenase / malonic semialdehyde reductase: A6B35_24210.
- Uracil => UMP. UMP + Diphosphate <=> Uracil + 5-Phospho-alpha-D-ribose 1-diphosphate (R00966, EC 2.4.2.9). Catalysed by uracil phosphoribosyltransferase: A6B35_28325.
- UMP => Uridine. UMP + H2O <=> Uridine + Orthophosphate (R00963, EC 3.1.3.5). Catalysed by 5'/3'-nucleotidase: A6B35_21155; 5'-nucleotidase / UDP-sugar diphosphatase: A6B35_27890.
- Uracil <=> Pseudouridine 5'-phosphate. Uracil + D-Ribose 5-phosphate <=> Pseudouridine 5'-phosphate + H2O (R01055, EC 4.2.1.70). Catalysed by pseudouridylate synthase: A6B35_17725.
- Uridine => Uracil. Uridine + H2O <=> Uracil + D-Ribose (R01080, EC 3.2.2.3). Catalysed by inosine/uridine nucleosidase: rihB (A6B35_16025).
- dUMP => dUDP. ATP + dUMP <=> ADP + dUDP (R02098, EC 2.7.4.9). Catalysed by dTMP kinase: A6B35_19320.
- dUMP => Deoxyuridine. dUMP + H2O <=> Deoxyuridine + Orthophosphate (R02102, EC 3.1.3.5, 3.1.3.89). Catalysed by 5'/3'-nucleotidase: A6B35_21155; 5'-nucleotidase: A6B35_13025; 5'-nucleotidase / UDP-sugar diphosphatase: A6B35_27890.
- Deoxyuridine => dUMP. ATP + Deoxyuridine <=> ADP + dUMP (R02099, EC 2.7.1.21). Catalysed by thymidine kinase: A6B35_26690.
- Deoxyuridine <=> Uracil. Deoxyuridine + Orthophosphate <=> Uracil + 2-Deoxy-D-ribose 1-phosphate (R02484, EC 2.4.2.4). Catalysed by thymidine phosphorylase: A6B35_28335.
- dTMP => Thymidine. dTMP + H2O <=> Thymidine + Orthophosphate (R01569, EC 3.1.3.5, 3.1.3.89). Catalysed by 5'/3'-nucleotidase: A6B35_21155; 5'-nucleotidase: A6B35_13025; 5'-nucleotidase / UDP-sugar diphosphatase: A6B35_27890.
- Thymidine => dTMP. ATP + Thymidine <=> ADP + dTMP (R01567, EC 2.7.1.21). Catalysed by thymidine kinase: A6B35_26690.
- Thymidine <=> Thymine + 2-Deoxy-D-ribose 1-phosphate. Thymidine + Orthophosphate <=> Thymine + 2-Deoxy-D-ribose 1-phosphate (R01570, EC 2.4.2.4). Catalysed by thymidine phosphorylase: A6B35_28335.
- dTTP => dTMP. dTTP + H2O <=> dTMP + Diphosphate (R11323, EC 3.6.1.9, 3.6.1.-). Catalysed by nucleoside triphosphate diphosphatase: A6B35_19410; nucleoside triphosphate pyrophosphatase: A6B35_08840, A6B35_03855.
- Ureidoacrylate => Aminoacrylate + Carbamate. Ureidoacrylate + H2O <=> Aminoacrylate + Carbamate (R09980, EC 3.5.1.110). Catalysed by ureidoacrylate peracid hydrolase: A6B35_18665.
- UTP => UMP. UTP + H2O <=> UMP + Diphosphate (R00662, EC 3.6.1.9, 3.6.1.-). Catalysed by nucleoside triphosphate diphosphatase: A6B35_19410; nucleoside triphosphate pyrophosphatase: A6B35_08840, A6B35_03855.
- CTP => CMP. CTP + H2O <=> CMP + Diphosphate (R00515, EC 3.6.1.9, 3.6.1.-). Catalysed by nucleoside triphosphate diphosphatase: A6B35_19410; nucleoside triphosphate pyrophosphatase: A6B35_08840, A6B35_03855.
- Cytosine => Uracil. Cytosine + H2O <=> Uracil + Ammonia (R00974, EC 3.5.4.1). Catalysed by cytosine/creatinine deaminase: A6B35_06975, A6B35_21995.
- CMP => Cytidine. CMP + H2O <=> Cytidine + Orthophosphate (R00511, EC 3.1.3.5). Catalysed by 5'/3'-nucleotidase: A6B35_21155; 5'-nucleotidase / UDP-sugar diphosphatase: A6B35_27890.
- CMP <=> CDP. ATP + CMP <=> ADP + CDP (R00512, EC 2.7.4.25). Catalysed by CMP/dCMP kinase: A6B35_06290.
- dCMP => Deoxycytidine. dCMP + H2O <=> Deoxycytidine + Orthophosphate (R01664, EC 3.1.3.5, 3.1.3.89). Catalysed by 5'/3'-nucleotidase: A6B35_21155; 5'-nucleotidase: A6B35_13025; 5'-nucleotidase / UDP-sugar diphosphatase: A6B35_27890.
- dCMP <=> dCDP. ATP + dCMP <=> ADP + dCDP (R01665, EC 2.7.4.25). Catalysed by CMP/dCMP kinase: A6B35_06290.
- 2'-Deoxy-5-hydroxymethylcytidine-5'-diphosphate => 2'-Deoxy-5-hydroxymethylcytidine-5'-triphosphate. 2'-Deoxy-5-hydroxymethylcytidine-5'-diphosphate + ATP <=> 2'-Deoxy-5-hydroxymethylcytidine-5'-triphosphate + ADP (R00139, EC 2.7.4.6). Catalysed by nucleoside-diphosphate kinase: ndk.
- Deoxycytidine => Deoxyuridine. Deoxycytidine + H2O <=> Deoxyuridine + Ammonia (R02485, EC 3.5.4.5). Catalysed by cytidine deaminase: A6B35_28345.
- dCTP => dUTP. dCTP + H2O <=> dUTP + Ammonia (R02325, EC 3.5.4.13). Catalysed by dCTP deaminase: A6B35_07990.
- Cytidine => Uridine. Cytidine + H2O <=> Uridine + Ammonia (R01878, EC 3.5.4.5). Catalysed by cytidine deaminase: A6B35_28345.
- 5-Methylcytosine => Thymine. 5-Methylcytosine + H2O <=> Thymine + Ammonia (R01411, EC 3.5.4.1). Catalysed by cytosine/creatinine deaminase: A6B35_06975, A6B35_21995.
- 2',3'-Cyclic UMP => 3'-UMP. 2',3'-Cyclic UMP + H2O <=> 3'-UMP (R03538, EC 3.1.4.16). Catalysed by 2',3'-cyclic-nucleotide 2'-phosphodiesterase / 3'-nucleotidase: cpdB (A6B35_19550); 2',3'-cyclic-nucleotide 2'-phosphodiesterase: A6B35_02100.
- 3'-UMP => Uridine. 3'-UMP + H2O <=> Uridine + Orthophosphate (R01877, EC 3.1.3.6). Catalysed by 2',3'-cyclic-nucleotide 2'-phosphodiesterase / 3'-nucleotidase: cpdB; 5'/3'-nucleotidase: A6B35_21155.
- 2',3'-Cyclic CMP => 3'-CMP. 2',3'-Cyclic CMP + H2O <=> 3'-CMP (R03929, EC 3.1.4.16). Catalysed by 2',3'-cyclic-nucleotide 2'-phosphodiesterase / 3'-nucleotidase: cpdB; 2',3'-cyclic-nucleotide 2'-phosphodiesterase: A6B35_02100.
- 3'-CMP => Cytidine. 3'-CMP + H2O <=> Cytidine + Orthophosphate (R02370, EC 3.1.3.6). Catalysed by 2',3'-cyclic-nucleotide 2'-phosphodiesterase / 3'-nucleotidase: cpdB; 5'/3'-nucleotidase: A6B35_21155.

[Compounds on the reference map, across all species]
UDP; DNA; RNA; CMP; CTP; L-Glutamine; UTP; Urea; beta-Alanine; UMP; Uracil; CDP; 5-Phospho-alpha-D-ribose 1-diphosphate; Carbamoyl phosphate; Thymine; Thymidine; 3-Oxopropanoate; dCMP; Orotate; Uridine; (S)-Dihydroorotate; dTDP; dTMP; dUMP; Cytosine; Malonate; 5,6-Dihydrouracil; N-Carbamoyl-L-aspartate; dCTP; dTTP; dUTP; Cytidine; Deoxyuridine; 2-Deoxy-D-ribose 1-phosphate; dCDP; Barbiturate; Deoxycytidine; 3',5'-Cyclic CMP; 3-Hydroxypropanoate; Orotidine 5'-phosphate; Pseudouridine 5'-phosphate; (R)-3-Amino-2-methylpropanoate; dUDP; 3'-UMP; Carbamate; Pseudouridine; Methylmalonate; 2',3'-Cyclic CMP; 2',3'-Cyclic UMP; 5-Methylcytosine; 3-Ureidopropionate; 5-Hydroxymethyldeoxycytidylate; 5-Methylbarbiturate; 3'-CMP; P1,P4-Bis(5'-uridyl) tetraphosphate; 2'-Deoxy-5-hydroxymethylcytidine-5'-diphosphate; 2'-Deoxy-5-hydroxymethylcytidine-5'-triphosphate; 3-Oxo-3-ureidopropanoate; (Z)-3-Ureidoacrylate peracid; (Z)-3-Peroxyaminoacrylate; Aminoacrylate; Ureidoacrylate; 3-Oxo-3-ureidoisobutyrate; (R)-5,6-Dihydrothymine; (R)-3-Ureidoisobutyrate; 3',5'-Cyclic UMP

[Modules complete in this genome]
- Pyrimidine degradation, uracil => beta-alanine, thymine => 3-aminoisobutanoate (M00046)
- Pyrimidine ribonucleotide biosynthesis, UMP => UDP/UTP,CDP/CTP (M00052)

[Related pathways]
- Pentose phosphate pathway; Arginine biosynthesis; Alanine, aspartate and glutamate metabolism; Valine, leucine and isoleucine degradation; beta-Alanine metabolism
